Organism: Stygiolobus azoricus FC6, genome GCF_009729035.1 (Crenarchaeota); 3 of 7 orthologous groups of one pathway present.

- PncA, Ureidoacrylate amidohydrolase (COG1335; EC 3.5.1.110): D1868_RS01235 (WP_156004974.1, 202 aa), D1868_RS06455 (WP_156006685.1, 187 aa)
  (1) (Z)-3-ureidoacrylate + H2O + H(+) = (Z)-3-aminoacrylate + NH4(+) + CO2. (2) (Z)-2-methylureidoacrylate + H2O + H(+) = (Z)-2-methylaminoacrylate + NH4(+) + CO2
- RidA, Enamine deaminase RidA (COG0251; EC 3.5.99.10): D1868_RS03235 (WP_156005496.1, 125 aa)
  (1) 2-iminobutanoate + H2O = 2-oxobutanoate + NH4(+). (2) 2-iminopropanoate + H2O = pyruvate + NH4(+)
- NfnB, Malonic semialdehyde reductase (COG0778; EC 1.1.1.298): D1868_RS00755 (WP_231112405.1, 172 aa), D1868_RS01135 (WP_156004956.1, 222 aa)
  3-hydroxypropanoate + NADP(+) = 3-oxopropanoate + NADPH + H(+)
Not found in this genome: SsuD (COG2141), YdfG (COG4221), RutF (COG1853), UraA (COG2233)

Pathway or system: Pyrimidine degradation.
